A KEGG organism pathway
Organism: Uncinocarpus reesii (Eukaryotes > Fungi > Ascomycetes > Eurotiomycetes)
Projected from a reference pathway through KEGG orthologs, so not all of it need apply to this organism.

[Reaction sequence 1]
1) L-Histidine => Hercynine. L-Histidine + 3 S-Adenosyl-L-methionine + H+ <=> Hercynine + 3 S-Adenosyl-L-homocysteine (R01169, EC 2.1.1.44). Catalysed by L-histidine Nalpha-methyltransferase / hercynylcysteine S-oxide synthase: UREG_00352.
2) Hercynine => S-(Hercyn-2-yl)-L-cysteine S-oxide. Hercynine + L-Cysteine + Oxygen <=> S-(Hercyn-2-yl)-L-cysteine S-oxide + H2O (R11014, EC 1.21.3.10). Catalysed by L-histidine Nalpha-methyltransferase / hercynylcysteine S-oxide synthase: UREG_00352.
3) S-(Hercyn-2-yl)-L-cysteine S-oxide => Ergothioneine. S-(Hercyn-2-yl)-L-cysteine S-oxide + Reduced acceptor <=> Ergothioneine + Pyruvate + Ammonia + Acceptor (R11023, EC 4.4.1.36). Catalysed by hercynylcysteine S-oxide lyase: UREG_06489.

[Reaction sequence 2 (genes listed for only part of it)]
1) 5-Phospho-alpha-D-ribose 1-diphosphate <=> 1-(5-Phospho-D-ribosyl)-ATP. 1-(5-Phospho-D-ribosyl)-ATP + Diphosphate <=> ATP + 5-Phospho-alpha-D-ribose 1-diphosphate (R01071, EC 2.4.2.17). Catalysed by ATP phosphoribosyltransferase: UREG_07741.
2) 1-(5-Phospho-D-ribosyl)-ATP => Phosphoribosyl-AMP. 1-(5-Phospho-D-ribosyl)-ATP + H2O <=> Phosphoribosyl-AMP + Diphosphate (R04035, EC 3.6.1.31). Catalysed by phosphoribosyl-ATP pyrophosphohydrolase / phosphoribosyl-AMP cyclohydrolase / histidinol dehydrogenase: UREG_07141.
3) Phosphoribosyl-AMP => 5-(5-Phospho-D-ribosylaminoformimino)-1-(5-phosphoribosyl)-imidazole-4-carboxamide. Phosphoribosyl-AMP + H2O <=> 5-(5-Phospho-D-ribosylaminoformimino)-1-(5-phosphoribosyl)-imidazole-4-carboxamide (R04037, EC 3.5.4.19). Catalysed by phosphoribosyl-ATP pyrophosphohydrolase / phosphoribosyl-AMP cyclohydrolase / histidinol dehydrogenase: UREG_07141.
4) 5-(5-Phospho-D-ribosylaminoformimino)-1-(5-phosphoribosyl)-imidazole-4-carboxamide => N-(5'-Phospho-D-1'-ribulosylformimino)-5-amino-1-(5''-phospho-D-ribosyl)-4-imidazolecarboxamide. Reaction R04640. No gene is listed for this step.
5) N-(5'-Phospho-D-1'-ribulosylformimino)-5-amino-1-(5''-phospho-D-ribosyl)-4-imidazolecarboxamide => D-erythro-1-(Imidazol-4-yl)glycerol 3-phosphate. N-(5'-Phospho-D-1'-ribulosylformimino)-5-amino-1-(5''-phospho-D-ribosyl)-4-imidazolecarboxamide + L-Glutamine <=> D-erythro-1-(Imidazol-4-yl)glycerol 3-phosphate + 1-(5'-Phosphoribosyl)-5-amino-4-imidazolecarboxamide + L-Glutamate (R04558, EC 4.3.2.10). Catalysed by imidazole glycerol-phosphate synthase: UREG_05681.
6) D-erythro-1-(Imidazol-4-yl)glycerol 3-phosphate => 3-(Imidazol-4-yl)-2-oxopropyl phosphate. D-erythro-1-(Imidazol-4-yl)glycerol 3-phosphate <=> 3-(Imidazol-4-yl)-2-oxopropyl phosphate + H2O (R03457, EC 4.2.1.19). Catalysed by imidazoleglycerol-phosphate dehydratase: UREG_03033.
7) 3-(Imidazol-4-yl)-2-oxopropyl phosphate <=> L-Histidinol phosphate. L-Histidinol phosphate + 2-Oxoglutarate <=> 3-(Imidazol-4-yl)-2-oxopropyl phosphate + L-Glutamate (R03243, EC 2.6.1.9). Catalysed by histidinol-phosphate aminotransferase: UREG_07190.
8) L-Histidinol phosphate => L-Histidinol. L-Histidinol phosphate + H2O <=> L-Histidinol + Orthophosphate (R03013, EC 3.1.3.15). Catalysed by histidinol-phosphatase (PHP family): UREG_02658.
9) L-Histidinol => L-Histidinal. L-Histidinol + NAD+ <=> L-Histidinal + NADH + H+ (R03012, EC 1.1.1.23). Catalysed by phosphoribosyl-ATP pyrophosphohydrolase / phosphoribosyl-AMP cyclohydrolase / histidinol dehydrogenase: UREG_07141.
10) L-Histidinal => L-Histidine. L-Histidinal + H2O + NAD+ <=> L-Histidine + NADH + H+ (R01163, EC 1.1.1.23). Catalysed by phosphoribosyl-ATP pyrophosphohydrolase / phosphoribosyl-AMP cyclohydrolase / histidinol dehydrogenase: UREG_07141.

[Further reactions]
* Imidazole-4-acetaldehyde => Imidazole-4-acetate. Imidazole-4-acetaldehyde + NAD+ + H2O <=> Imidazole-4-acetate + NADH + H+ (R04065, EC 1.2.1.3). Catalysed by aldehyde dehydrogenase (NAD+): UREG_02786, UREG_04597, UREG_04722.
* N-Methylhistamine => Methylimidazole acetaldehyde. N-Methylhistamine + H2O + Oxygen <=> Methylimidazole acetaldehyde + Ammonia + Hydrogen peroxide (R04674, EC 1.4.3.4). Catalysed by monoamine oxidase: UREG_02130, UREG_06244.
* Carnosine => beta-Alanyl-N(pi)-methyl-L-histidine. S-Adenosyl-L-methionine + Carnosine <=> S-Adenosyl-L-homocysteine + beta-Alanyl-N(pi)-methyl-L-histidine (R02144, EC 2.1.1.22). Catalysed by carnosine N-methyltransferase: UREG_07073.

Name of this pathway: Histidine metabolism - Uncinocarpus reesii
KEGG pathway ure00340
Class: Metabolism > Amino acid metabolism

[Modules complete in this genome]
* Ergothioneine biosynthesis, fungi, histidine => ergothioneine (M01061)
